# MT-ND3
Organism: Homo sapiens
Evidence: text mining, prediction, high-throughput screens or automatic expansion of pathway diagrams; not curated as such by hand
Identifier: P03897
Protein name: NADH-ubiquinone oxidoreductase chain 3

Text-mined or predicted regulation:
THRA (Thyroid hormone receptor alpha) induces transcription of MT-ND3 [ExTRI; PMID 7763274]

Intercellular roles and location: intracellular, transmembrane